A KEGG organism pathway
Organism: Luteimonas fraxinea (Prokaryotes > Bacteria > other Gammaproteobacteria > Luteimonas)
Derived from the reference map by orthology, which does not show that the pathway is active here.

## Reactions
* trans-Cinnamate => cis-3-(3-Carboxyethenyl)-3,5-cyclohexadiene-1,2-diol. trans-Cinnamate + Oxygen + NADH + H+ <=> cis-3-(3-Carboxyethenyl)-3,5-cyclohexadiene-1,2-diol + NAD+ (R06783, EC 1.14.12.19). Catalysed by 3-phenylpropionate/trans-cinnamate dioxygenase ferredoxin component: LU699_02775.
* 2-Hydroxy-2,4-pentadienoate => 4-Hydroxy-2-oxopentanoate. 2-Hydroxy-2,4-pentadienoate + H2O <=> 4-Hydroxy-2-oxopentanoate (R02601, EC 4.2.1.80). Catalysed by 2-keto-4-pentenoate hydratase: LU699_12165.
* Phenylpropanoate => cis-3-(Carboxy-ethyl)-3,5-cyclo-hexadiene-1,2-diol. Phenylpropanoate + Oxygen + NADH + H+ <=> cis-3-(Carboxy-ethyl)-3,5-cyclo-hexadiene-1,2-diol + NAD+ (R06782, EC 1.14.12.19). Catalysed by 3-phenylpropionate/trans-cinnamate dioxygenase ferredoxin component: LU699_02775.
* Phenylpyruvate <=> L-Phenylalanine. L-Phenylalanine + 2-Oxoglutarate <=> Phenylpyruvate + L-Glutamate (R00694, EC 2.6.1.1, 2.6.1.57, 2.6.1.9). Catalysed by aspartate aminotransferase: LU699_03595; histidinol-phosphate aminotransferase: hisC (LU699_15855); aromatic-amino-acid transaminase: LU699_08975.
* D-Phenylalanine => Phenylpyruvate. D-Phenylalanine + H2O + Quinone <=> Phenylpyruvate + Ammonia + Hydroquinone (R01374, EC 1.4.5.1). Catalysed by D-amino-acid dehydrogenase: LU699_14120.
* Phenylpyruvate => 2-Hydroxyphenylacetate. Phenylpyruvate + Oxygen <=> 2-Hydroxyphenylacetate + CO2 (R01372, EC 1.13.11.27). Catalysed by 4-hydroxyphenylpyruvate dioxygenase: hppD (LU699_11685).
* 2-Phenylacetamide => Phenylacetic acid. 2-Phenylacetamide + H2O <=> Phenylacetic acid + Ammonia (R02540, EC 3.5.1.4). Catalysed by amidase: LU699_07865, LU699_17815.
* L-Phenylalanine => 2-Phenylacetamide. L-Phenylalanine + Oxygen <=> 2-Phenylacetamide + CO2 (R00698, EC 1.11.1.21). Catalysed by catalase-peroxidase: katG (LU699_15035).
* L-Phenylalanine => L-Tyrosine. Tetrahydrobiopterin + L-Phenylalanine + Oxygen <=> Dihydrobiopterin + L-Tyrosine + H2O (R01795, EC 1.14.16.1). Catalysed by phenylalanine-4-hydroxylase: phhA (LU699_09015).

This pathway is Phenylalanine metabolism - Luteimonas fraxinea.
KEGG pathway lfx00360
Class: Metabolism > Amino acid metabolism
